Organism: Moorena producens PAL-8-15-08-1, genome GCF_001767235.1 (Cyanobacteriota); 3 of 12 orthologous groups of one pathway present.

- RlmN, 23S rRNA A2503 and tRNA A37 adenine C2-methylase RlmN (COG0820; EC 2.1.1.192): BJP34_RS16340 (WP_070396707.1, 351 aa)
  (1) adenosine(2503) in 23S rRNA + 2 reduced [2Fe-2S]-[ferredoxin] + 2 S-adenosyl-L-methionine = 2-methyladenosine(2503) in 23S rRNA + 5'-deoxyadenosine + L-methionine + 2 oxidized [2Fe-2S]-[ferredoxin] + S-adenosyl-L-homocysteine. (2) adenosine(37) in tRNA + 2 reduced [2Fe-2S]-[ferredoxin] + 2 S-adenosyl-L-methionine = 2-methyladenosine(37) in tRNA + 5'-deoxyadenosine + L-methionine + 2 oxidized [2Fe-2S]-[ferredoxin] + S-adenosyl-L-homocysteine
- RluA, 23S rRNA- or tRNA-specific pseudouridine synthase RluA (COG0564; EC 5.4.99.28;EC 5.4.99.29): BJP34_RS30640 (WP_070395607.1, 320 aa)
  uridine(32) in tRNA = pseudouridine(32) in tRNA; uridine(746) in 23S rRNA = pseudouridine(746) in 23S rRNA
- MrnC, 23S rRNA maturation mini-RNase III (COG1939; EC 3.1.26.-): BJP34_RS18010 (WP_070393533.1, 162 aa)
Not found in this genome: RlmE (COG0293), RlmF (COG3129), RlmH (COG1576), RlmJ (COG2961), RlmK (COG1092), RlmL (COG0116), RlmM (COG2933), RlhA (COG0826), YhaM (COG3481)

Pathway or system: 23S rRNA modification.
